# Dioxin degradation - Oceanobacillus sp. 143
KEGG pathway ocb00621
Organism: Oceanobacillus sp. 143 (Prokaryotes > Bacteria > Bacillati > Bacillota)
Derived from the reference map by orthology, which does not show that the pathway is active here.
Class: Metabolism > Xenobiotics biodegradation and metabolism

## Reactions
- 2-Hydroxy-2,4-pentadienoate => 4-Hydroxy-2-oxopentanoate. 2-Hydroxy-2,4-pentadienoate + H2O <=> 4-Hydroxy-2-oxopentanoate (R02601, EC 4.2.1.80). Catalysed by 2-keto-4-pentenoate hydratase: CV093_03770.
- 4-Hydroxy-2-oxopentanoate => Pyruvate + Acetaldehyde. Acetaldehyde + Pyruvate <=> 4-Hydroxy-2-oxopentanoate (R00750, EC 4.1.3.39). Catalysed by 4-hydroxy 2-oxovalerate aldolase: CV093_05060.
- 2-Hydroxymuconate <=> gamma-Oxalocrotonate (R03966, EC 5.3.2.6). Catalysed by 4-oxalocrotonate tautomerase: CV093_03790.
